A KEGG organism pathway
Organism: Streptomyces pristinaespiralis (Prokaryotes > Bacteria > Actinomycetota > Streptomyces)
The steps and any description are KEGG's general ones. This genome's genes are matched to them by orthology.

Genes
SPRI_1682: DNA polymerase III subunit epsilon [K02342; EC 2.7.7.7]
SPRI_4833: DNA polymerase III [K02342; EC 2.7.7.7]
SPRI_5693: DNA polymerase III subunit epsilon [K02342; EC 2.7.7.7]
SPRI_6029: DNA polymerase III subunit epsilon [K02342; EC 2.7.7.7]
SPRI_5441: DNA polymerase III subunit alpha [K02337; EC 2.7.7.7]
SPRI_3924: DNA polymerase III subunit gamma/tau [K02343; EC 2.7.7.7]
SPRI_3507: DNA polymerase III subunit delta [K02341; EC 2.7.7.7]
SPRI_4959: DNA-binding protein [K02340; EC 2.7.7.7]
SPRI_3783: DNA polymerase III subunit beta [K02338; EC 2.7.7.7]
SPRI_0054: replicative DNA helicase [K02314; EC 5.6.2.3]
SPRI_3815: replicative DNA helicase [K02314; EC 5.6.2.3]
SPRI_7299: replicative DNA helicase [K02314; EC 5.6.2.3]
SPRI_5041: DNA primase [K02316; EC 2.7.7.101]
SPRI_3811: single-stranded DNA-binding protein [K03111]
SPRI_4837: single-stranded DNA-binding domain-containing protein [K03111]
SPRI_0614: ribonuclease HI [K03469; EC 3.1.26.4]
SPRI_5209: bifunctional RNase H/acid phosphatase [K22316; EC 3.1.26.4, 3.1.3.73]
SPRI_2090: ribonuclease HII [K03470; EC 3.1.26.4]
SPRI_5532: DNA polymerase I [K02335; EC 2.7.7.7]
SPRI_2379: NAD-dependent DNA ligase LigA [K01972; EC 6.5.1.2]
SPRI_6971: NAD-dependent DNA ligase LigA [K01972; EC 6.5.1.2]

This pathway is DNA replication - Streptomyces pristinaespiralis.
KEGG pathway spri03030
Class: Genetic Information Processing > Replication and repair
